1-deoxy-D-xylulose 5-phosphate biosynthesis in Yeosuana aromativorans

Class: Metabolic intermediate biosynthesis. Proteins placed by automatic annotation (unreviewed entries).

Sub-pathway: 1-deoxy-D-xylulose 5-phosphate from D-glyceraldehyde 3-phosphate and pyruvate
Step 1 of 1: 1-deoxy-D-xylulose-5-phosphate synthase (EC 2.2.1.7). Genes: dxs (GCM10007962_04670, A0A8J3BGX6)
  D-glyceraldehyde 3-phosphate + pyruvate + H(+) = 1-deoxy-D-xylulose 5-phosphate + CO2 [RHEA:12605]
